Fatty acid biosynthesis in Acinetobacter gerneri DSM 14967 = CIP 107464 = MTCC 9824

Class: Lipid metabolism. Proteins placed by automatic annotation (unreviewed entries).

Member: enoyl-[acyl-carrier-protein] reductase (NADH) (EC 1.3.1.9). Genes: F960_03536 (N8ZKY7)
  a 2,3-saturated acyl-[ACP] + NAD(+) = a (2E)-enoyl-[ACP] + NADH + H(+) [RHEA:10240]
Member: 3-oxoacyl-[acyl-carrier-protein] reductase (EC 1.1.1.100). Genes: F960_03366 (N8Y5N0)
  a (3R)-hydroxyacyl-[ACP] + NADP(+) = a 3-oxoacyl-[ACP] + NADPH + H(+) [RHEA:17397]
Member: beta-ketoacyl-[acyl-carrier-protein] synthase I (EC 2.3.1.41). Genes: F960_02019 (N8ZQ86)
  a fatty acyl-[ACP] + malonyl-[ACP] + H(+) = a 3-oxoacyl-[ACP] + holo-[ACP] + CO2 [RHEA:22836]
  (3Z)-decenoyl-[ACP] + malonyl-[ACP] + H(+) = 3-oxo-(5Z)-dodecenoyl-[ACP] + holo-[ACP] + CO2 [RHEA:54940]
Other members. Genes: acpP (F960_03365, N8ZKF0), F960_02634 (N8ZNC9)
